L-lysine biosynthesis via DAP pathway in Azospirillum cavernae

Class: Amino-acid biosynthesis. Proteins placed by automatic annotation (unreviewed entries).

Sub-pathway: (S)-tetrahydrodipicolinate from L-aspartate
Step 1 of 4: aspartate kinase (EC 2.7.2.4). Genes: D3877_00435 (A0A418VZL3)
  L-aspartate + ATP = 4-phospho-L-aspartate + ADP [RHEA:23776]
Step 2 of 4: aspartate-semialdehyde dehydrogenase (EC 1.2.1.11). Genes: asd (D3877_03825, A0A418W165)
  L-aspartate 4-semialdehyde + phosphate + NADP(+) = 4-phospho-L-aspartate + NADPH + H(+) [RHEA:24284]
Step 3 of 4: 4-hydroxy-tetrahydrodipicolinate synthase (EC 4.3.3.7). Genes: dapA (D3877_05100, A0A418W568)
  L-aspartate 4-semialdehyde + pyruvate = (2S,4S)-4-hydroxy-2,3,4,5-tetrahydrodipicolinate + H2O + H(+) [RHEA:34171]
Step 4 of 4: 4-hydroxy-tetrahydrodipicolinate reductase (EC 1.17.1.8). Genes: dapB (D3877_14565, A0A418VW49)
  (S)-2,3,4,5-tetrahydrodipicolinate + NAD(+) + H2O = (2S,4S)-4-hydroxy-2,3,4,5-tetrahydrodipicolinate + NADH + H(+) [RHEA:35323]
  (S)-2,3,4,5-tetrahydrodipicolinate + NADP(+) + H2O = (2S,4S)-4-hydroxy-2,3,4,5-tetrahydrodipicolinate + NADPH + H(+) [RHEA:35331]

Sub-pathway: LL-2,6-diaminopimelate from (S)-tetrahydrodipicolinate (succinylase route)
Step 1 of 3: 2,3,4,5-tetrahydropyridine-2,6-dicarboxylate N-succinyltransferase (EC 2.3.1.117). Genes: dapD (D3877_09365, A0A418W3X3)
  (S)-2,3,4,5-tetrahydrodipicolinate + succinyl-CoA + H2O = (S)-2-succinylamino-6-oxoheptanedioate + CoA [RHEA:17325]
Step 3 of 3: succinyl-diaminopimelate desuccinylase (EC 3.5.1.18). Genes: dapE (D3877_09370, A0A418W402)
  N-succinyl-(2S,6S)-2,6-diaminopimelate + H2O = (2S,6S)-2,6-diaminopimelate + succinate [RHEA:22608]

Sub-pathway: DL-2,6-diaminopimelate from LL-2,6-diaminopimelate
Step 1 of 1: diaminopimelate epimerase (EC 5.1.1.7). Genes: dapF (D3877_07385, A0A418W2W4)
  (2S,6S)-2,6-diaminopimelate = meso-2,6-diaminopimelate [RHEA:15393]

Sub-pathway: L-lysine from DL-2,6-diaminopimelate
Step 1 of 1: diaminopimelate decarboxylase (EC 4.1.1.20). Genes: lysA (D3877_23130, A0A418VTD7)
  meso-2,6-diaminopimelate + H(+) = L-lysine + CO2 [RHEA:15101]
